EMBL GEMs Oceanibaculum pacificum MCCC 1A02656: genome-scale metabolic model of Oceanibaculum pacificum MCCC 1A02656
Built automatically with CarveMe from the RefSeq genome (Machado et al. 2018, PMID 30192979).

The model has 1616 reactions, 1203 metabolites and 797 genes. Metabolites by compartment: cytosol 845, periplasm 198, extracellular space 160.
The model file names no subsystems; reactions are grouped by the subsystem or pathway that their identifiers have in BiGG, VMH, KEGG or MetaCyc, so a group may be only a fragment of its pathway.

Subsystems (reactions, genes):
- Exchange and demand reactions: 160, 0
- Transport, Inner Membrane: 123, 89
- Glycerophospholipid metabolism: 120, 24
- Cell Envelope Biosynthesis: 118, 51
- Cofactor and Prosthetic Group Biosynthesis: 112, 87
- Alternate Carbon Metabolism: 102, 81
- Transport, Outer Membrane Porin: 83, 4
- Nucleotide Salvage Pathway: 79, 48
- Transport: 63, 71
- Membrane Lipid Metabolism: 52, 29
- Arginine and proline metabolism: 40, 28
- Lipopolysaccharide Biosynthesis / Recycling: 40, 24
- Inorganic Ion Transport and Metabolism: 36, 39
- Murein Recycling: 23, 17
- Valine, leucine, and isoleucine metabolism: 21, 25
- Purine and Pyrimidine Biosynthesis: 20, 20
- Transport, extracellular: 19, 15
- Tyrosine, Tryptophan, and Phenylalanine Metabolism: 19, 25
- Glycolysis / Gluconeogenesis: 18, 19
- Lysine metabolism: 16, 9
- PHAs Metabolism: 16, 2
- Transport, Outer Membrane: 15, 6
- Histidine metabolism: 15, 16
- Methionine Metabolism: 14, 11
- Oxidative Phosphorylation: 14, 18
- Reactions with no subsystem: 13, 8
- Threonine and Lysine Metabolism: 13, 19
- Folate Metabolism: 12, 7
- Murein Biosynthesis: 12, 6
- Pyruvate metabolism: 11, 9
- Citric Acid Cycle: 10, 10
- Glycine and Serine Metabolism: 10, 14
- Cysteine Metabolism: 9, 16
- Amino Acid Metabolism: 8, 6
- Pentose phosphate pathway: 8, 6
- Alanine and Aspartate Metabolism: 7, 13
- 4 hydroxyphenylacetate catabolism: 6, 3
- Vitamins and Cofactor Biosynthesis: 6, 4
- Nitrogen metabolism: 6, 8
- Nucleotides and nucleic acids: 5, 4
- Lipids: 5, 2
- Amino acids and related molecules: 5, 5
- Valine, leucine and isoleucine degradation: 5, 2
- Glutamate metabolism: 5, 5
- Anaplerotic Reactions: 5, 6
- Nucleotides: 4, 3
- Aromatic Acid Breakdown: 3, 2
- Fatty Acid Degradation: 3, 4
- Butanoate metabolism: 3, 2
- TCA cycle: 3, 4
- Methylglyoxal Metabolism: 3, 3
- Other Amino Acid Metabolism: 3, 6
- Folate biosynthesis: 3, 1
- Polyprenyl Metabolism: 3, 2
- Fatty acid activation: 3, 4
- Fatty Acid Metabolism: 3, 0
- Central Metabolism: 3, 3
- Glycine, serine, alanine, and threonine metabolism: 3, 3
- Carbohydrates and related molecules: 3, 2
- Propanoate metabolism: 2, 3
- Nucleotide Metabolism: 2, 2
- Sulfur metabolism: 2, 0
- Alternate Carbon and Nitrogen source, Amines and Polyamines Metabolism: 2, 1
- Glycine, serine and threonine metabolism: 2, 0
- Putative Transporters: 2, 0
- Purine metabolism: 2, 0
- Pyrimidine catabolism: 2, 1
- Energy Metabolism: 2, 1
- Glyoxylate Metabolism: 2, 3
- Glyoxylate and dicarboxylate metabolism: 2, 4
- Glutathione metabolism: 2, 2
- Tyrosine metabolism: 2, 1
- Fructose and mannose metabolism: 2, 2
- Sugar Metabolism: 2, 1
- Biomass and maintenance functions: 2, 2
- Gluconeogenesis: 2, 1
- Respiration: 2, 2
- Pentose and glucuronate interconversions: 2, 1
- Cofactor Metabolism: 2, 1
- Benzoate degradation: 1, 2
- Riboflavin metabolism: 1, 1
- Pyruvate Met: 1, 1
- Coenzymes and prosthetic groups: 1, 1
- Purine metabolism (De novo): 1, 2
- Stickland Reaction: 1, 1
- Glycerolipid metabolism: 1, 1
- Cellulose Metabolism: 1, 0
- Other function: 1, 1
- Aromatic Compounds Degradation, B Ketoadipate pathway: 1, 0
- Photosynthesis: 1, 0
- Glycolysis: 1, 2
- Membrane Metabolism: 1, 0
- Calvin cycle/Pentose phosphate pathway: 1, 0
- Terpenoid backbone biosynthesis: 1, 2
- Pyrimidine metabolism: 1, 0
- Channel-type facilitator: 1, 5
- Respiratory chain: 1, 1
- Starch and sucrose metabolism: 1, 1
- Inositol phosphate metabolism: 1, 1
- Other: 1, 0
- Vitamin B6 metabolism: 1, 1
- Alternate Carbon source: 1, 0
- Secondary transporters: 1, 1
- Glycogen and sucrose metabolism: 1, 1
- Alanine, aspartate and glutamate metabolism: 1, 1
- Oxidoreduction of electron transfer metabolites: 1, 1
- SUCC transport: 1, 1
- Phosphate and sulfur: 1, 0
- Cofactor and Prosthetic Group Metabolism: 1, 3
- Tryptophan metabolism: 1, 3
- Aminosugar metabolism: 1, 1
- UREA CYCLE: 1, 7
- Transport, ABC system: 1, 5

Biomass reaction Biomass reaction: 0.000215957 10-Formyltetrahydrofolate + 0.497466 L-Alanine + 0.000215957 S-Adenosyl-L-methionine + 0.286451 L-Arginine + 0.233442 L-Asparagine + 0.233442 L-Aspartate + 52.4155 ATP + 0.00504062 Calcium + 0.00504062 Chloride + 0.000557809 Coenzyme A + 9.68419e-05 Co2+ + 0.129292 CTP + 0.000686609 Cu2+ + 0.0886878 L-Cysteine + 0.0253397 DATP + 0.0261638 DCTP + 0.0261638 DGTP + 0.0253397 DTTP + 0.000215957 Flavin adenine dinucleotide oxidized + 0.00650293 Fe2+ + 0.00756142 Fe3+ + 0.254849 L-Glutamine + 0.254849 L-Glutamate + 0.59329 Glycine + 0.208303 GTP + 47.0666 H2O + 0.0917461 L-Histidine + 0.281354 L-Isoleucine + 0.189029 Potassium + 0.436303 L-Leucine + 0.332324 L-Lysine + 0.148832 L-Methionine + 0.00840103 Magnesium + 0.000215957 5,10-Methylenetetrahydrofolate + 0.000669178 Mn2+ + 9.68419e-05 Menaquinol 8 + 0.00177318 Nicotinamide adenine dinucleotide + 0.000432883 Nicotinamide adenine dinucleotide phosphate + 0.179414 L-Phenylalanine + 0.214074 L-Proline + 0.000215957 Pyridoxal 5'-phosphate + 0.000215957 Riboflavin + 0.208977 L-Serine + 0.004201 Sulfate + 0.000215957 5,6,7,8-Tetrahydrofolate + 0.000215957 Thiamine diphosphate + 0.245675 L-Threonine + 0.0550478 L-Tryptophan + 0.133541 L-Tyrosine + 0.0968419 Undecaprenyl-diphospho-N-acetylmuramoyl-(N-acetylglucosamine)-L-ala-D-glu-meso-2,6-diaminopimeloyl-D-ala-D-ala + 0.139553 UTP + 0.409798 L-Valine + 0.000330231 Zinc => 52.2462 ADP + 52.2462 H+ + 52.242 Phosphate + 0.749462 Diphosphate